# Cyanoamino acid metabolism - Paenibacillus xylanexedens
KEGG pathway pxl00460
Organism: Paenibacillus xylanexedens (Prokaryotes > Bacteria > Bacilli > Paenibacillus)
Genes are placed on KEGG's reference pathway by orthology. The organism may not use every step.
Class: Metabolism > Metabolism of other amino acids

[Reactions]
  L-Asparagine => L-Aspartate. L-Asparagine + H2O <=> L-Aspartate + Ammonia (R00485, EC 3.5.1.1). Catalysed by L-asparaginase: BS614_13940.
  3-Cyano-L-alanine => gamma-Glutamyl-beta-cyanoalanine. 3-Cyano-L-alanine + L-Glutamate <=> gamma-Glutamyl-beta-cyanoalanine + H2O (R03970, EC 2.3.2.2). Catalysed by gamma-glutamyltranspeptidase / glutathione hydrolase: BS614_06235, BS614_20770.
  3-Aminopropiononitrile => gamma-Glutamyl-beta-aminopropiononitrile. 3-Aminopropiononitrile + L-Glutamate <=> gamma-Glutamyl-beta-aminopropiononitrile + H2O (R03971, EC 2.3.2.2). Catalysed by gamma-glutamyltranspeptidase / glutathione hydrolase: BS614_06235, BS614_20770.
  Dhurrin => (S)-4-Hydroxymandelonitrile. Dhurrin + H2O <=> (S)-4-Hydroxymandelonitrile + beta-D-Glucose (R10035, EC 3.2.1.21). Catalysed by beta-glucosidase: BS614_00830, BS614_04545, BS614_13055, BS614_14535, BS614_20170, BS614_28170, BS614_28760, BS614_28765; beta-glucosidase: BS614_28745, BS614_29420.
  Glycine <=> L-Serine. 5,10-Methylenetetrahydrofolate + Glycine + H2O <=> Tetrahydrofolate + L-Serine (R00945, EC 2.1.2.1). Catalysed by glycine hydroxymethyltransferase: BS614_00255, BS614_18500.
  Prunasin => Mandelonitrile. Prunasin + H2O <=> Mandelonitrile + D-Glucose (R02558, EC 3.2.1.21). Catalysed by beta-glucosidase: BS614_00830, BS614_04545, BS614_13055, BS614_14535, BS614_20170, BS614_28170, BS614_28760, BS614_28765; beta-glucosidase: BS614_28745, BS614_29420.
  Amygdalin => Prunasin. Prunasin + D-Glucose <=> Amygdalin + H2O (R02985, EC 3.2.1.21). Catalysed by beta-glucosidase: BS614_00830, BS614_04545, BS614_13055, BS614_14535, BS614_20170, BS614_28170, BS614_28760, BS614_28765; beta-glucosidase: BS614_28745, BS614_29420.
  Lotaustralin => (2R)-2-Hydroxy-2-methylbutanenitrile. Lotaustralin + H2O <=> (2R)-2-Hydroxy-2-methylbutanenitrile + beta-D-Glucose (R10039, EC 3.2.1.21). Catalysed by beta-glucosidase: BS614_00830, BS614_04545, BS614_13055, BS614_14535, BS614_20170, BS614_28170, BS614_28760, BS614_28765; beta-glucosidase: BS614_28745, BS614_29420.
  Linamarin => Acetone cyanohydrin. Linamarin + H2O <=> Acetone cyanohydrin + beta-D-Glucose (R10040, EC 3.2.1.21). Catalysed by beta-glucosidase: BS614_00830, BS614_04545, BS614_13055, BS614_14535, BS614_20170, BS614_28170, BS614_28760, BS614_28765; beta-glucosidase: BS614_28745, BS614_29420.
